Organism: Triticum dicoccoides
Source: MapMan bin assignment (PLAZA 5.0)

Genes assigned to this bin (4):
- LOC119349280 (AP-1 complex subunit mu-2-like)
- LOC119268700 (AP-1 complex subunit mu-2)
- LOC119289335 (AP-1 complex subunit mu-2-like)
- LOC119276621 (AP-1 complex subunit mu-2-like)

MapMan bin: Vesicle trafficking > post-Golgi trafficking > clathrin coated vesicle (CCV) machinery > AP-1 trans-Golgi network cargo adaptor complex > medium subunit mu (AP1M)
Identifier: 22.3.1.2.3
Parent bin: Vesicle trafficking > post-Golgi trafficking > clathrin coated vesicle (CCV) machinery > AP-1 trans-Golgi network cargo adaptor complex
